Fatty acid biosynthesis in Mediterraneibacter gnavus CC55_001C

Class: Lipid metabolism. Proteins placed by automatic annotation (unreviewed entries).

Member: beta-ketoacyl-[acyl-carrier-protein] synthase III (EC 2.3.1.180); branched-chain beta-ketoacyl-[acyl-carrier-protein] synthase (EC 2.3.1.300). Genes: fabH (HMPREF1201_01464, A0A829NUR7)
  malonyl-[ACP] + acetyl-CoA + H(+) = 3-oxobutanoyl-[ACP] + CO2 + CoA [RHEA:12080]
  2-methylpropanoyl-CoA + malonyl-[ACP] + H(+) = 4-methyl-3-oxopentanoyl-[ACP] + CO2 + CoA [RHEA:42268]
  3-methylbutanoyl-CoA + malonyl-[ACP] + H(+) = 5-methyl-3-oxohexanoyl-[ACP] + CO2 + CoA [RHEA:42272]
  (2S)-2-methylbutanoyl-CoA + malonyl-[ACP] + H(+) = (4S)-4-methyl-3-oxohexanoyl-[ACP] + CO2 + CoA [RHEA:42276]
Member: 3-oxoacyl-[acyl-carrier-protein] reductase (EC 1.1.1.100). Genes: HMPREF1201_01460 (A0A829NGD3)
  a (3R)-hydroxyacyl-[ACP] + NADP(+) = a 3-oxoacyl-[ACP] + NADPH + H(+) [RHEA:17397]
Member: beta-ketoacyl-[acyl-carrier-protein] synthase I (EC 2.3.1.41); beta-ketoacyl-[acyl-carrier-protein] synthase II (EC 2.3.1.179). Genes: HMPREF1201_01459 (A0A829NSX9)
  a fatty acyl-[ACP] + malonyl-[ACP] + H(+) = a 3-oxoacyl-[ACP] + holo-[ACP] + CO2 [RHEA:22836]
  (9Z)-hexadecenoyl-[ACP] + malonyl-[ACP] + H(+) = 3-oxo-(11Z)-octadecenoyl-[ACP] + holo-[ACP] + CO2 [RHEA:55040]
Other members. Genes: HMPREF1201_01458 (A0A829NTM9), acpP (HMPREF1201_00355, A0A829NW24), acpP (HMPREF1201_01463, A0A829NWT6)
